Adenosylcobalamin biosynthesis in Paenalkalicoccus suaedae

Class: Cofactor biosynthesis. Proteins placed by automatic annotation (unreviewed entries).

Sub-pathway: adenosylcobalamin from cob(II)yrinate a,c-diamide
Step 2 of 7: corrinoid adenosyltransferase (EC 2.5.1.17). Genes: FLK61_30530 (A0A859FEP0)
  2 cob(II)alamin + reduced [electron-transfer flavoprotein] + 2 ATP = 2 adenosylcob(III)alamin + 2 triphosphate + oxidized [electron-transfer flavoprotein] + 3 H(+) [RHEA:28671]
  2 cob(II)yrinate a,c diamide + reduced [electron-transfer flavoprotein] + 2 ATP = 2 adenosylcob(III)yrinate a,c-diamide + 2 triphosphate + oxidized [electron-transfer flavoprotein] + 3 H(+) [RHEA:11528]
